Organism: Ostreococcus lucimarinus
Source: MapMan bin assignment (Mercator4 X4, Ensembl Plants 39)

Cuticular lipid formation (2):
- OSTLU_26403 (hypothetical protein)
- OSTLU_9095 (predicted protein)

MapMan bin: Cell wall > cutin and suberin
Identifier: 21.9
Parent bin: Cell wall
Child terms with annotated genes: Cell wall > cutin and suberin > cuticular lipid formation (2)
